# Teichoic acid biosynthesis - Paracoccus versutus
KEGG pathway pver00552
Organism: Paracoccus versutus (Prokaryotes > Bacteria > Alphaproteobacteria > Paracoccus)
Derived from the reference map by orthology, which does not show that the pathway is active here.
Class: Metabolism > Glycan biosynthesis and metabolism

Reactions
* di-trans,poly-cis-Undecaprenyl diphosphate => di-trans,poly-cis-Undecaprenyl phosphate. di-trans,poly-cis-Undecaprenyl diphosphate + H2O <=> di-trans,poly-cis-Undecaprenyl phosphate + Orthophosphate (R05627, EC 3.6.1.27). Catalysed by undecaprenyl-diphosphatase: E3U25_21810.
